IMP biosynthesis via de novo pathway in Pediculus humanus corporis

Class: Purine metabolism. Proteins placed by automatic annotation (unreviewed entries).

Sub-pathway: 5-amino-1-(5-phospho-D-ribosyl)imidazole from N(2)-formyl-N(1)-(5-phospho-D-ribosyl)glycinamide
Step 2 of 2: phosphoribosylformylglycinamidine cyclo-ligase (EC 6.3.3.1); phosphoribosylamine--glycine ligase (EC 6.3.4.13); phosphoribosylglycinamide formyltransferase 1 (EC 2.1.2.2). Genes: 8229685 (E0VLQ8)
  2-formamido-N(1)-(5-O-phospho-beta-D-ribosyl)acetamidine + ATP = 5-amino-1-(5-phospho-beta-D-ribosyl)imidazole + ADP + phosphate + H(+) [RHEA:23032]
  5-phospho-beta-D-ribosylamine + glycine + ATP = N(1)-(5-phospho-beta-D-ribosyl)glycinamide + ADP + phosphate + H(+) [RHEA:17453]
  N(1)-(5-phospho-beta-D-ribosyl)glycinamide + (6R)-10-formyltetrahydrofolate = N(2)-formyl-N(1)-(5-phospho-beta-D-ribosyl)glycinamide + (6S)-5,6,7,8-tetrahydrofolate + H(+) [RHEA:15053]

Sub-pathway: 5-amino-1-(5-phospho-D-ribosyl)imidazole-4-carboxamide from 5-amino-1-(5-phospho-D-ribosyl)imidazole-4-carboxylate
Step 2 of 2: adenylosuccinate lyase (EC 4.3.2.2). Genes: 8233696 (E0V9E1)
  N(6)-(1,2-dicarboxyethyl)-AMP = fumarate + AMP [RHEA:16853]
  (2S)-2-[5-amino-1-(5-phospho-beta-D-ribosyl)imidazole-4-carboxamido]succinate = 5-amino-1-(5-phospho-beta-D-ribosyl)imidazole-4-carboxamide + fumarate [RHEA:23920]

Sub-pathway: IMP from 5-formamido-1-(5-phospho-D-ribosyl)imidazole-4-carboxamide
Step 1 of 1: IMP cyclohydrolase (EC 3.5.4.10); phosphoribosylaminoimidazolecarboxamide formyltransferase (EC 2.1.2.3). Genes: 8233694 (E0V9D9)
  IMP + H2O = 5-formamido-1-(5-phospho-D-ribosyl)imidazole-4-carboxamide [RHEA:18445]
  (6R)-10-formyltetrahydrofolate + 5-amino-1-(5-phospho-beta-D-ribosyl)imidazole-4-carboxamide = 5-formamido-1-(5-phospho-D-ribosyl)imidazole-4-carboxamide + (6S)-5,6,7,8-tetrahydrofolate [RHEA:22192]
  10-formyldihydrofolate + 5-amino-1-(5-phospho-beta-D-ribosyl)imidazole-4-carboxamide = 5-formamido-1-(5-phospho-D-ribosyl)imidazole-4-carboxamide + 7,8-dihydrofolate [RHEA:59144]

Sub-pathway: N(1)-(5-phospho-D-ribosyl)glycinamide from 5-phospho-alpha-D-ribose 1-diphosphate
Step 1 of 2: amidophosphoribosyltransferase (EC 2.4.2.14). Genes: 8230232 (E0VTD4)
  5-phospho-beta-D-ribosylamine + L-glutamate + diphosphate = 5-phospho-alpha-D-ribose 1-diphosphate + L-glutamine + H2O [RHEA:14905]

Not placed at a step:
Other members. Genes: 8233698 (E0V9E3), 8230231 (E0VTD3)
